Organism: Roseicella frigidaeris. Proteins placed by automatic annotation (unreviewed entries).

Sub-pathway: L-glutamate 5-semialdehyde from L-glutamate
Step 1 of 2: glutamate 5-kinase (EC 2.7.2.11). Genes: proB (DOO78_06290, A0A327MBL3)
  L-glutamate + ATP = L-glutamyl 5-phosphate + ADP [RHEA:14877]
Step 2 of 2: glutamate-5-semialdehyde dehydrogenase (EC 1.2.1.41). Genes: proA (DOO78_07100, A0A327M9L4)
  L-glutamate 5-semialdehyde + phosphate + NADP(+) = L-glutamyl 5-phosphate + NADPH + H(+) [RHEA:19541]

Sub-pathway: L-proline from L-glutamate 5-semialdehyde
Step 1 of 1: pyrroline-5-carboxylate reductase (EC 1.5.1.2). Genes: proC (DOO78_09870, A0A327MBC1)
  L-proline + NAD(+) = (S)-1-pyrroline-5-carboxylate + NADH + 2 H(+) [RHEA:14105]
  L-proline + NADP(+) = (S)-1-pyrroline-5-carboxylate + NADPH + 2 H(+) [RHEA:14109]

Not placed at a step:
Other members. Genes: rocD (DOO78_02815, A0A327MG83)

Pathway: L-proline biosynthesis (amino-acid biosynthesis) in Roseicella frigidaeris.
